# LRIG2
Organism: Bos taurus

Receptors in cell-cell communication lists:
1. EGFR: listed by ConnectomeDB2025; inferred from the human pair; PMID 25353163
2. PDGFRB: listed by ConnectomeDB2025; inferred from the human pair; PMID 30015847